A KEGG organism pathway
Organism: Mangifera indica (mango) (Eukaryotes > Plants > Eudicots > Sumac family)
Derived from the reference map by orthology, which does not show that the pathway is active here.

[Reactions]
L-Cysteate => Taurine. L-Cysteate <=> Taurine + CO2 (R01682, EC 4.1.1.15). Catalysed by glutamate decarboxylase: 123196666, 123216180, 123224681.
Taurine => 5-L-Glutamyl-taurine. (5-L-Glutamyl)-peptide + Taurine <=> Peptide + 5-L-Glutamyl-taurine (R01687, EC 2.3.2.2). Catalysed by gamma-glutamyltranspeptidase / glutathione hydrolase / leukotriene-C4 hydrolase: 123194612, 123205431, 123222787.
3-Sulfino-L-alanine => Hypotaurine. 3-Sulfino-L-alanine <=> Hypotaurine + CO2 (R02466, EC 4.1.1.15). Catalysed by glutamate decarboxylase: 123196666, 123216180, 123224681.
Hypotaurine => Taurine. Hypotaurine + NADPH + H+ + Oxygen <=> Taurine + NADP+ + H2O (R12959, EC 1.8.1.-). Catalysed by dimethylaniline monooxygenase (N-oxide forming) / hypotaurine monooxygenase: 123194169, 123194170, 123195289, 123195355, 123212782, 123213521, 123228384, 123229237.

[Compounds on the reference map, across all species]
Pyruvate; Acetyl-CoA; L-Glutamate; 2-Oxoglutarate; Acetate; L-Alanine; Acetaldehyde; Sulfite; L-Cysteine; Acetyl phosphate; Taurine; L-Cysteate; Hypotaurine; Sulfoacetaldehyde; 3-Sulfino-L-alanine; Cysteamine; Taurocyamine; N-Phosphotaurocyamine; Taurocholate; 2-Hydroxyethanesulfonate; 5-L-Glutamyl-taurine; Aminoacetaldehyde; Sulfoacetate; Sulfoacetyl-CoA

The pathway described above: Taurine and hypotaurine metabolism - Mangifera indica (mango)
KEGG pathway minc00430
Class: Metabolism > Metabolism of other amino acids

[Related pathways]
Cysteine and methionine metabolism; Cyanoamino acid metabolism; Glutathione metabolism; Pyruvate metabolism; Sulfur metabolism
